Propanoate metabolism - Nocardioides panacisoli
KEGG pathway npc00640
Organism: Nocardioides panacisoli (Prokaryotes > Bacteria > Actinomycetota > Nocardioides)
Derived from the reference map by orthology, which does not show that the pathway is active here.
Class: Metabolism > Carbohydrate metabolism

Propanoyl-CoA metabolism, propanoyl-CoA => succinyl-CoA (module M00741, complete in this genome)
1. Propanoyl-CoA => (S)-Methylmalonyl-CoA. ATP + Propanoyl-CoA + HCO3- <=> ADP + Orthophosphate + (S)-Methylmalonyl-CoA (R01859, EC 6.4.1.3). Catalysed by acetyl-CoA/propionyl-CoA/long-chain acyl-CoA carboxylase, biotin carboxylase, biotin carboxyl carrier protein: KUV85_01435, KUV85_14155; acetyl-CoA/propionyl-CoA carboxylase carboxyl transferase subunit: KUV85_07390; propionyl-CoA/long-chain acyl-CoA carboxylase carboxyl transferase subunit: KUV85_01475; acyl-CoA carboxylase epsilon subunit: KUV85_01470.
2. (S)-Methylmalonyl-CoA <=> (R)-Methylmalonyl-CoA. (R)-Methylmalonyl-CoA <=> (S)-Methylmalonyl-CoA (R02765, EC 5.1.99.1). Catalysed by methylmalonyl-CoA/ethylmalonyl-CoA epimerase: mce (KUV85_07780), KUV85_14555.
3. (R)-Methylmalonyl-CoA <=> Succinyl-CoA (R00833, EC 5.4.99.2). Catalysed by methylmalonyl-CoA mutase: scpA (KUV85_09125), KUV85_09130.

Further reactions
- Propanoyl-CoA <=> Propenoyl-CoA. Propanoyl-CoA + Oxygen <=> Propenoyl-CoA + Hydrogen peroxide (R12356, EC 1.3.3.6). Catalysed by acyl-CoA oxidase: KUV85_15505.
- Propenoyl-CoA <=> 3-Hydroxypropionyl-CoA. 3-Hydroxypropionyl-CoA <=> Propenoyl-CoA + H2O (R03045, EC 4.2.1.17). Catalysed by enoyl-CoA hydratase: KUV85_02750, KUV85_08620; 3-hydroxyacyl-CoA dehydrogenase / enoyl-CoA hydratase / 3-hydroxybutyryl-CoA epimerase: KUV85_12725.
- Propanoyl-CoA <=> Propionyladenylate. Propionyladenylate + CoA <=> AMP + Propanoyl-CoA (R00926, EC 6.2.1.1). Catalysed by acetyl-CoA synthetase: acs (KUV85_12520).
- Propionyladenylate <=> Propanoate. ATP + Propanoate <=> Diphosphate + Propionyladenylate (R01354, EC 6.2.1.1). Catalysed by acetyl-CoA synthetase: acs.
- Thiamin diphosphate + 2-Oxobutanoate => 2-(alpha-Hydroxypropyl)thiamine diphosphate. 2-Oxobutanoate + Thiamin diphosphate <=> 2-(alpha-Hydroxypropyl)thiamine diphosphate + CO2 (R10996, EC 1.2.4.4). Catalysed by 2-oxoisovalerate dehydrogenase E1 component subunit alpha: pdhA (KUV85_11550); 2-oxoisovalerate dehydrogenase E1 component subunit beta: KUV85_11545.
- 2-(alpha-Hydroxypropyl)thiamine diphosphate + Enzyme N6-(lipoyl)lysine <=> Enzyme N6-(S-propyldihydrolipoyl)lysine + Thiamin diphosphate (R10997, EC 1.2.4.4). Catalysed by 2-oxoisovalerate dehydrogenase E1 component subunit alpha: pdhA; 2-oxoisovalerate dehydrogenase E1 component subunit beta: KUV85_11545.
- Enzyme N6-(S-propyldihydrolipoyl)lysine => Enzyme N6-(dihydrolipoyl)lysine + Propanoyl-CoA. Propanoyl-CoA + Enzyme N6-(dihydrolipoyl)lysine <=> CoA + Enzyme N6-(S-propyldihydrolipoyl)lysine (R10998, EC 2.3.1.168). Catalysed by 2-oxoisovalerate dehydrogenase E2 component (dihydrolipoyl transacylase): KUV85_11540.
- Enzyme N6-(dihydrolipoyl)lysine => Enzyme N6-(lipoyl)lysine. Enzyme N6-(dihydrolipoyl)lysine + NAD+ <=> Enzyme N6-(lipoyl)lysine + NADH + H+ (R07618, EC 1.8.1.4). Catalysed by dihydrolipoyl dehydrogenase: lpdA (KUV85_01350).
- Acetyl-CoA => Malonyl-CoA. ATP + Acetyl-CoA + HCO3- <=> ADP + Orthophosphate + Malonyl-CoA (R00742, EC 6.4.1.2). Catalysed by acetyl-CoA/propionyl-CoA/long-chain acyl-CoA carboxylase, biotin carboxylase, biotin carboxyl carrier protein: KUV85_01435, KUV85_14155; acetyl-CoA/propionyl-CoA carboxylase carboxyl transferase subunit: KUV85_07390.
- Succinate <=> Succinyl-CoA. ATP + Succinate + CoA <=> ADP + Orthophosphate + Succinyl-CoA (R00405, EC 6.2.1.5). Catalysed by succinyl-CoA synthetase alpha subunit: sucD (KUV85_09300); succinyl-CoA synthetase beta subunit: sucC (KUV85_09305).

Modules complete in this genome
- Propanoyl-CoA metabolism, propanoyl-CoA => succinyl-CoA (M00741)
